Organism: Hyphomicrobium album. Proteins placed by automatic annotation (unreviewed entries).

Member: phosphoenolpyruvate carboxykinase (GTP) (EC 4.1.1.32). Genes: pckG (GIW81_14010, A0A6I3KNG6)
  oxaloacetate + GTP = phosphoenolpyruvate + GDP + CO2 [RHEA:10388]
Member: glucose-6-phosphate isomerase (EC 5.3.1.9). Genes: pgi (GIW81_04685, A0A6I3KH78)
  alpha-D-glucose 6-phosphate = beta-D-fructose 6-phosphate [RHEA:11816]
Member: triose-phosphate isomerase (EC 5.3.1.1). Genes: tpiA (GIW81_03350, A0A6I3KH95)
  D-glyceraldehyde 3-phosphate = dihydroxyacetone phosphate [RHEA:18585]

Pathway: gluconeogenesis (carbohydrate biosynthesis) in Hyphomicrobium album.
